Thyroid hormone biosynthesis in Circaetus pectoralis

Class: Hormone biosynthesis. Proteins placed by automatic annotation (unreviewed entries).

Member: NAD(P)H oxidase (H2O2-forming) (EC 1.6.3.1). Genes: Duox2 (CIRPEC_R00714, A0A7L4A687)
  NADH + O2 + H(+) = H2O2 + NAD(+) [RHEA:11264]
  NADPH + O2 + H(+) = H2O2 + NADP(+) [RHEA:11260]
